CTP biosynthesis via salvage pathway in Helicoverpa armigera

Class: Pyrimidine metabolism. Proteins placed by automatic annotation (unreviewed entries).

Sub-pathway: CTP from cytidine
Step 1 of 3: uridine/cytidine kinase (EC 2.7.1.48). Genes: HaOG208161 (B5X24_HaOG208161, A0A2W1BKM0)
  uridine + ATP = UMP + ADP + H(+) [RHEA:16825]
  cytidine + ATP = CMP + ADP + H(+) [RHEA:24674]
Step 1 of 3: uridine/cytidine kinase (EC 2.7.1.48). Genes: HaOG217245 (B5X24_HaOG217245, A0A2W1BYF4)
  cytidine + ATP = CMP + ADP + H(+) [RHEA:24674]
  uridine + ATP = UMP + ADP + H(+) [RHEA:16825]
